EMBL GEMs Holospora obtusa F1: Aromatic Compound degradation
Organism: Holospora obtusa F1
4 reactions.
The model file names no subsystems; reactions are grouped by the subsystem or pathway that their identifiers have in BiGG, VMH, KEGG or MetaCyc, so a group may be only a fragment of its pathway.

reaction | equation | compartment | EC | gene rule | PMID
Benzoylsuccinyl-CoA thiolase | CoA + 4 H+ + O-Succinylbenzoyl-CoA ⇌ Succinyl-CoA + Benzoyl-CoA | cytosol | - | - | -
Benzyl alcohol dehydrogenase | NAD+ + Benzyl alcohol ⇌ H+ + NADH + Benzaldehyde | cytosol | 1.1.1.90 | - | -
Benzaldehyde dehydrogenase | H2O + NAD+ + Benzaldehyde → 2 H+ + NADH + Benzoate | cytosol | 1.2.1.29 | - | -
Benzoate CoA ligase | ATP + CoA + 4 H+ + Benzoate → AMP + Diphosphate + Benzoyl-CoA | cytosol | 6.2.1.25 | - | -